A KEGG organism pathway
Organism: Chromohalobacter canadensis (Prokaryotes > Bacteria > other Gammaproteobacteria > Chromohalobacter)
Projected from a reference pathway through KEGG orthologs, so not all of it need apply to this organism.
Only part of this genome's gene assignments is listed here.

[Interactions and regulation (reference wiring, genes placed by orthology)]
* SR908_03630 [qseC]/SR908_16485 [qseC] activates glrR by phosphorylation.
* SR908_11000 [glrK] activates glrR by phosphorylation.
* SR908_01170 [luxS] is linked to R-THMF (relation type not given).

[Genes]
* ribA (SR908_07405): GTP cyclohydrolase II [K01497; EC 3.5.4.25]
* SR908_13475: GTP cyclohydrolase II [K01497; EC 3.5.4.25]
* SR908_10460: 3-deoxy-7-phosphoheptulonate synthase [K01626; EC 2.5.1.54]
* SR908_15495: 3-deoxy-7-phosphoheptulonate synthase [K01626; EC 2.5.1.54]
* trpE (SR908_02385): anthranilate synthase component I [K01657; EC 4.1.3.27]
* SR908_02370: aminodeoxychorismate/anthranilate synthase component II [K01658; EC 4.1.3.27]
* SR908_04145: aminodeoxychorismate/anthranilate synthase component II [K01658; EC 4.1.3.27]
* SR908_14670: AMP-binding protein [K01897; EC 6.2.1.3]
* SR908_06625: branched-chain amino acid transport system ATP-binding protein [K01995]
* SR908_14510: branched-chain amino acid transport system ATP-binding protein [K01995]
* SR908_06620: branched-chain amino acid transport system ATP-binding protein [K01996]
* SR908_14505: branched-chain amino acid transport system ATP-binding protein [K01996]
* SR908_06635: branched-chain amino acid transport system permease protein [K01997]
* SR908_14500: branched-chain amino acid transport system permease protein [K01997]
* SR908_06630: branched-chain amino acid transport system permease protein [K01998]
* SR908_14495: branched-chain amino acid transport system permease protein [K01998]
* SR908_06640: branched-chain amino acid transport system substrate-binding protein [K01999]
* SR908_14485: branched-chain amino acid transport system substrate-binding protein [K01999]
* flhC (SR908_01040): flagellar transcriptional activator FlhC [K02402]
* flhD (SR908_01045): flagellar transcriptional activator FlhD [K02403]
* secA (SR908_01810): preprotein translocase subunit SecA [K03070; EC 7.4.2.8]
* secB (SR908_07730): preprotein translocase subunit SecB [K03071]
* secE (SR908_09255): preprotein translocase subunit SecE [K03073]
* secG (SR908_09050): preprotein translocase subunit SecG [K03075]
* secY (SR908_09420): preprotein translocase subunit SecY [K03076]
* ffh (SR908_06050): signal recognition particle protein [K03106; EC 3.6.5.4]
* ftsY (SR908_05910): fused signal recognition particle receptor [K03110]
* yajC (SR908_05160): preprotein translocase subunit YajC [K03210]
* yidC (SR908_08490): YidC/Oxa1 family membrane protein insertase [K03217]
* hfq (SR908_14075): host factor-I protein [K03666]
* SR908_12515: PhzF family phenazine biosynthesis protein [K06998; EC 5.3.3.17]
* SR908_01170: S-ribosylhomocysteine lyase [K07173; EC 4.4.1.21]
* SR908_03630: ATP-binding protein [K07645; EC 2.7.13.3]
* SR908_16485: ATP-binding protein [K07645; EC 2.7.13.3]
* SR908_11000: histidine kinase dimerization/phospho-acceptor domain-containing protein [K07711; EC 2.7.13.3]
* glrR (SR908_11010): two-component system, NtrC family, response regulator GlrR [K07715]
* SR908_05975: oligopeptide transport system ATP-binding protein [K10823, K15583]
* ribD (SR908_03580): bifunctional diaminohydroxyphosphoribosylaminopyrimidine deaminase/5-amino-6-(5-phosphoribosylamino)uracil reductase RibD [K11752; EC 3.5.4.26, 1.1.1.193]
* SR908_13480: RibD family protein [K11752; EC 3.5.4.26, 1.1.1.193]
* SR908_05960: oligopeptide transport system substrate-binding protein [K15580]
* oppB (SR908_05965): oligopeptide ABC transporter permease OppB [K15581]
* SR908_05970: oligopeptide transport system permease protein [K15582]

Name of this pathway: Quorum sensing - Chromohalobacter canadensis
KEGG pathway ccag02024
Class: Cellular Processes > Cellular community - prokaryotes
